# Riboflavin metabolism - Treponema primitia
KEGG pathway tpi00740
Organism: Treponema primitia (Prokaryotes > Bacteria > Spirochaetota > Treponema)
Projected from a reference pathway through KEGG orthologs, so not all of it need apply to this organism.
Class: Metabolism > Metabolism of cofactors and vitamins

[Reactions]
Riboflavin => FMN. ATP + Riboflavin <=> ADP + FMN (R00549, EC 2.7.1.26). Catalysed by riboflavin kinase / FMN adenylyltransferase: TREPR_1759.
FMN => FAD. ATP + FMN <=> Diphosphate + FAD (R00161, EC 2.7.7.2). Catalysed by riboflavin kinase / FMN adenylyltransferase: TREPR_1759.
Dimethylallyl diphosphate => Dimethylallyl phosphate. Dimethylallyl diphosphate + H2O <=> Dimethylallyl phosphate + Orthophosphate (R12896, EC 3.6.1.-). Catalysed by ADP-ribose diphosphatase: TREPR_0601.
